DUMP biosynthesis in Crenothrix polyspora

Class: Pyrimidine metabolism. Proteins placed by automatic annotation (unreviewed entries).

Sub-pathway: dUMP from dCTP (dUTP route)
Step 2 of 2: dUTP diphosphatase (EC 3.6.1.23). Genes: dut (CRENPOLYSF1_360005, A0A1R4HAB6)
  dUTP + H2O = dUMP + diphosphate + H(+) [RHEA:10248]
